# Two-component system - Corynebacterium faecale
KEGG pathway cfac02020
Organism: Corynebacterium faecale (Prokaryotes > Bacteria > Actinomycetota > Corynebacterium)
The steps and any description are KEGG's general ones. This genome's genes are matched to them by orthology.
Class: Environmental Information Processing > Signal transduction

Two-component signal transduction systems enable bacteria to sense, respond, and adapt to changes in their environment or in their intracellular state. Each two-component system consists of a sensor protein-histidine kinase (HK) and a response regulator (RR). In the prototypical two-component pathway, the sensor HK phosphorylates its own conserved His residue in response to a signal(s) in the environment. Subsequently, the phosphoryl group of HK is transferred onto a specific Asp residue on the RR. The activated RR can then effect changes in cellular physiology, often by regulating gene expression. Two-component pathways thus often enable cells to sense and respond to stimuli by inducing changes in transcription.

Interactions and regulation (reference wiring, genes placed by orthology):
Key: -> activation, -| inhibition, => induced expression, =| repressed expression, --- binding, -+- dissociation, ..> indirect effect, -/- lost interaction, ... state change.
Orthophosphate is linked to senX3 (relation type not given)
senX3 -> regX3 (phosphorylation)
regX3 => phoB; pstS3; senX3
desK -> uhpA1 (phosphorylation)
mprB -> mprA (phosphorylation)
mprA => htrA
mtrB -> mtrA (phosphorylation)
mtrA => dnaA
glnD -> glnB

Genes:
phoB (CFAEC_05520): Alkaline phosphatase 3 precursor [K01077; EC 3.1.3.1]
pld (CFAEC_09865): Phospholipase [K01113; EC 3.1.3.1]
precursor: alkaline phosphatase D [K01113; EC 3.1.3.1]
[EC:3.1.3.1]
senX3 (CFAEC_01665): Signal-transduction histidine kinase senX3 [K07768; EC 2.7.13.3]
regX3 (CFAEC_01670): Sensory transduction protein regX3 [K07776]
pstS3 (CFAEC_11330): Phosphate-binding protein PstS 3 precursor [K02040]
CFAEC_01770: Tripartite tricarboxylate transporter TctA family protein [K07793]
CFAEC_01775: Tripartite tricarboxylate transporter TctB family protein [K07794]
CFAEC_01780: Tripartite tricarboxylate transporter family receptor [K07795]
ctaA (CFAEC_07510): Heme [K02259; EC 1.17.99.9]
mprB (CFAEC_03905): Signal transduction histidine-protein kinase/phosphatase MprB [K07653; EC 2.7.13.3]
mprA (CFAEC_03900): Response regulator MprA [K07669]
htrA (CFAEC_03910): Serine protease Do-like HtrA [K08372; EC 3.4.21.-]
mtrB (CFAEC_03260): Sensor histidine kinase MtrB [K07654; EC 2.7.13.3]
mtrA (CFAEC_03255): DNA-binding response regulator MtrA [K07670]
dnaA (CFAEC_00005): Chromosomal replication initiator protein DnaA [K02313]
citE1 (CFAEC_03845): Citrate lyase subunit beta-like protein [K01644; EC 4.1.3.34]
citE2 (CFAEC_04120): Citrate lyase subunit beta-like protein [K01644; EC 4.1.3.34]
CFAEC_13235: NAD-dependent malic enzyme [K00027; EC 1.1.1.38]
narG (CFAEC_05725): Nitrate reductase alpha subunit [K00370; EC 1.7.5.1, 1.7.99.-]
narY (CFAEC_05720): Respiratory nitrate reductase 2 beta chain [K00371; EC 1.7.5.1, 1.7.99.-]
narX2 (CFAEC_05710): Nitrate reductase-like protein NarX [K00374; EC 1.7.5.1, 1.7.99.-]
narX3 (CFAEC_05715): Nitrate reductase-like protein NarX [K00373]
desK (CFAEC_04215): Sensor histidine kinase DesK [K07778; EC 2.7.13.3]
uhpA1 (CFAEC_04220): Transcriptional regulatory protein UhpA [K07693]
CFAEC_01275: Putative conjugal transfer protein [K02283; EC 7.4.2.8]
CFAEC_01280: Bacterial type II secretion system protein F domain protein [K12510]
CFAEC_01285: Bacterial type II secretion system protein F domain protein [K12511]
glnD (CFAEC_08920): Bifunctional uridylyltransferase/uridylyl-removing enzyme [K00990; EC 2.7.7.59]
glnB (CFAEC_08925): Nitrogen regulatory protein P-II [K04751]
glnA1 (CFAEC_09590): Glutamine synthetase 1 [K01915; EC 6.3.1.2]
glnA2 (CFAEC_09645): Glutamine synthetase 1 [K01915; EC 6.3.1.2]
glnA3 (CFAEC_09705): putative glutamine synthetase 2 [K01915; EC 6.3.1.2]
thlA (CFAEC_00275): Acetyl-CoA acetyltransferase [K00626; EC 2.3.1.9]
bktB (CFAEC_10530): Beta-ketothiolase BktB [K00626; EC 2.3.1.9]
yiaO (CFAEC_10295): 2,3-diketo-L-gulonate-binding periplasmic protein YiaO precursor [K11688]
yiaM (CFAEC_10290): 2,3-diketo-L-gulonate TRAP transporter small permease protein YiaM [K11689]
siaT (CFAEC_10285): Sialic acid TRAP transporter permease protein SiaT [K11690]
crp (CFAEC_01225): cAMP receptor protein [K10914]
glsA2 (CFAEC_10845): Glutaminase 2 [K01425; EC 3.5.1.2]
cydA (CFAEC_14025): Cytochrome bd ubiquinol oxidase subunit 1 [K00425; EC 7.1.1.7]
cydB (CFAEC_14030): Cytochrome bd-I ubiquinol oxidase subunit 2 [K00426; EC 7.1.1.7]
ptpA (CFAEC_09765): putative low molecular weight protein-tyrosine-phosphatase [K25307; EC 3.1.3.48]
wecB (CFAEC_05380): UDP-N-acetylglucosamine 2-epimerase [K01791; EC 5.1.3.14]
wbpA (CFAEC_05230): UDP-N-acetyl-D-glucosamine 6-dehydrogenase [K02472; EC 1.1.1.336]
